Carbohydrate metabolism > gluconeogenesis > phosphoenolpyruvate carboxykinase
Lotus japonicus, MapMan bin assignment (PLAZA 5.0)

Identifier: 3.10.1
Parent bin: Carbohydrate metabolism > gluconeogenesis

Genes assigned to this bin (2):
- Lj1g0000624
- Lj2g0012739
